Heme O biosynthesis in Bacillus thermotolerans

Class: Porphyrin-containing compound metabolism. Proteins placed by automatic annotation (unreviewed entries).

Sub-pathway: heme O from protoheme
Step 1 of 1: heme o synthase (EC 2.5.1.141). Genes: ctaB (QY95_03272, A0A0F5HRL7), ctaB (QY95_00082, A0A0F5I9W9)
  heme b + (2E,6E)-farnesyl diphosphate + H2O = Fe(II)-heme o + diphosphate [RHEA:28070]
